UMP biosynthesis via salvage pathway in Streptococcus criceti HS-6

Class: Pyrimidine metabolism. Proteins placed by automatic annotation (unreviewed entries).

Sub-pathway: UMP from uracil
Step 1 of 1: uracil phosphoribosyltransferase (EC 2.4.2.9). Genes: upp (STRCR_2339, G5JTE9)
  UMP + diphosphate = 5-phospho-alpha-D-ribose 1-diphosphate + uracil [RHEA:13017]

Sub-pathway: UMP from uridine
Step 1 of 1: uridine/cytidine kinase (EC 2.7.1.48). Genes: udk (STRCR_1782, G5JQ99)
  cytidine + ATP = CMP + ADP + H(+) [RHEA:24674]
  uridine + ATP = UMP + ADP + H(+) [RHEA:16825]
